Organism: Spelaeicoccus albus. Proteins placed by automatic annotation (unreviewed entries).

Sub-pathway: D-glyceraldehyde 3-phosphate and glycerone phosphate from D-glucose
Step 2 of 4: glucose-6-phosphate isomerase (EC 5.3.1.9). Genes: pgi (BJY26_003591, A0A7Z0D5I4)
  alpha-D-glucose 6-phosphate = beta-D-fructose 6-phosphate [RHEA:11816]
Step 3 of 4: 6-phosphofructokinase (EC 2.7.1.11). Genes: pfkA (BJY26_003638, A0A7Z0D5M0)
  beta-D-fructose 6-phosphate + ATP = beta-D-fructose 1,6-bisphosphate + ADP + H(+) [RHEA:16109]
Step 4 of 4: fructose-bisphosphate aldolase (EC 4.1.2.13). Genes: BJY26_000478 (A0A7Z0A833)
  beta-D-fructose 1,6-bisphosphate = D-glyceraldehyde 3-phosphate + dihydroxyacetone phosphate [RHEA:14729]

Sub-pathway: D-glyceraldehyde 3-phosphate from glycerone phosphate
Step 1 of 1: triose-phosphate isomerase (EC 5.3.1.1). Genes: BJY26_001551 (A0A7Z0ABU0), tpiA (BJY26_002840, A0A7Z0D441)
  D-glyceraldehyde 3-phosphate = dihydroxyacetone phosphate [RHEA:18585]

Sub-pathway: pyruvate from D-glyceraldehyde 3-phosphate
Step 2 of 5: phosphoglycerate kinase (EC 2.7.2.3). Genes: pgk (BJY26_002841, A0A7Z0D454)
  (2R)-3-phosphoglycerate + ATP = (2R)-3-phospho-glyceroyl phosphate + ADP [RHEA:14801]
Step 3 of 5: phosphoglycerate mutase (2,3-diphosphoglycerate-dependent) (EC 5.4.2.11); phosphoglycerate mutase (2,3-diphosphoglycerate-independent) (EC 5.4.2.12). Genes: gpmA (BJY26_000319, A0A7Z0AAD4)
  (2R)-2-phosphoglycerate = (2R)-3-phosphoglycerate [RHEA:15901]
Step 4 of 5: phosphopyruvate hydratase (EC 4.2.1.11). Genes: eno (BJY26_003172, A0A7Z0D4W5), eno (BJY26_002173, A0A7Z0IHW6)
  (2R)-2-phosphoglycerate = phosphoenolpyruvate + H2O [RHEA:10164]
Step 5 of 5: pyruvate kinase (EC 2.7.1.40). Genes: BJY26_002882 (A0A7Z0D486)
  pyruvate + ATP = phosphoenolpyruvate + ADP + H(+) [RHEA:18157]

Pathway: glycolysis (carbohydrate degradation) in Spelaeicoccus albus.
